AGORA2 Staphylococcus capitis SK14: Terpenoid backbone biosynthesis
Organism: Staphylococcus capitis SK14
9 reactions and 8 genes.

1. 4-(cytidine 5-diphospho)-2-C-methyl-D-erythritol kinase, EC 2.7.1.148
   4-(cytidine 5-diphospho)-2-C-methyl-D-erythritol + ATP -> 2-phospho-4-(cytidine 5-diphospho)-2-C-methyl-D-erythritol + ADP + proton  (cytosol)
   Genes: STACA0001_RS11180

2. geranylgeranyltranstransferase, EC 2.5.1.81
   2-trans,6-trans,10-trans-geranylgeranyl diphosphate(3-) + Isopentenyl diphosphate -> all-trans-Pentaprenyl diphosphate + Diphosphate  (cytosol)
   Genes: STACA0001_RS05025 or STACA0001_RS05035

3. trans-pentaprenyltranstransferase, EC 2.5.1.90
   Isopentenyl diphosphate + all-trans-Pentaprenyl diphosphate -> all-trans-Hexaprenyl diphosphate + Diphosphate  (cytosol)
   Genes: STACA0001_RS05025 or STACA0001_RS05035

4. trans-hexaprenyltranstransferase, EC 2.5.1.30
   all-trans-Hexaprenyl diphosphate + Isopentenyl diphosphate -> all-trans-Heptaprenyl diphosphate + Diphosphate  (cytosol)
   Genes: STACA0001_RS05035 and STACA0001_RS05025

5. all-trans-Heptaprenyltransferase, EC 2.5.1.90
   all-trans-Heptaprenyl diphosphate + Isopentenyl diphosphate -> all-trans-Octaprenyl diphosphate + Diphosphate  (cytosol)

6. dimethylallyl-diphosphate:leachianone-G 2-dimethylallyltransferase
   Dimethylallyl diphosphate + Leachianone G <-> Diphosphate + Sophoraflavanone G  (cytosol)
   Genes: STACA0001_RS04205

7. dimethylallyl-diphosphate:naringenin 8-dimethylallyltransferase
   Dimethylallyl diphosphate + Naringenin <-> Flavaprenin + Diphosphate  (cytosol)
   Genes: STACA0001_RS08480 or WP_002435328.1

8. S-prenyl-L-cysteine:oxygen oxidoreductase
   Water + O2 + Prenyl-L-cysteine -> L-cysteine + Hydrogen peroxide + Prenal  (cytosol)
   Genes: WP_002433902.1 or WP_002433627.1

9. prenyl transferase, EC 2.5.1.30
   Farnesyl diphosphate + 4 Isopentenyl diphosphate -> all-trans-Heptaprenyl diphosphate + 4 Diphosphate  (cytosol)

Genes: STACA0001_RS11180, STACA0001_RS05025, STACA0001_RS05035, STACA0001_RS04205, STACA0001_RS08480, WP_002435328.1, WP_002433902.1, WP_002433627.1